# Photosynthesis > photophosphorylation > chlororespiration > NADH dehydrogenase-like (NDH) complex > electron donor-binding subcomplex E

Organism: Oryza alta
Source: MapMan bin assignment (PLAZA 5.0)

Photosynthesis > photophosphorylation > chlororespiration > NADH dehydrogenase-like (NDH) complex > electron donor-binding subcomplex E > component NdhS (7):
- GWHGAZTO004046
- GWHGAZTO016909
- GWHGAZTO041897
- GWHGAZTO042427
- GWHGAZTO043017
- GWHGAZTO090094
- GWHGAZTO098558

Photosynthesis > photophosphorylation > chlororespiration > NADH dehydrogenase-like (NDH) complex > electron donor-binding subcomplex E > component NdhT (2):
- GWHGAZTO010949
- GWHGAZTO063157

Photosynthesis > photophosphorylation > chlororespiration > NADH dehydrogenase-like (NDH) complex > electron donor-binding subcomplex E > component NdhU (1):
- GWHGAZTO015150

Photosynthesis > photophosphorylation > chlororespiration > NADH dehydrogenase-like (NDH) complex > electron donor-binding subcomplex E > component NdhV (1):
- GWHGAZTO092494

Identifier: 1.1.8.1.5
Parent bin: Photosynthesis > photophosphorylation > chlororespiration > NADH dehydrogenase-like (NDH) complex
Child terms with annotated genes: Photosynthesis > photophosphorylation > chlororespiration > NADH dehydrogenase-like (NDH) complex > electron donor-binding subcomplex E > component NdhS (7); Photosynthesis > photophosphorylation > chlororespiration > NADH dehydrogenase-like (NDH) complex > electron donor-binding subcomplex E > component NdhT (2); Photosynthesis > photophosphorylation > chlororespiration > NADH dehydrogenase-like (NDH) complex > electron donor-binding subcomplex E > component NdhU (1); Photosynthesis > photophosphorylation > chlororespiration > NADH dehydrogenase-like (NDH) complex > electron donor-binding subcomplex E > component NdhV (1)
